Glycerophospholipid metabolism in Natronorubrum halalkaliphilum

Class: Membrane lipid metabolism. Proteins placed by automatic annotation (unreviewed entries).

Member: geranylgeranylglycerol-phosphate geranylgeranyltransferase (EC 2.5.1.42). Genes: GS429_03090 (A0A6B0VKH0)
  sn-3-O-(geranylgeranyl)glycerol 1-phosphate + (2E,6E,10E)-geranylgeranyl diphosphate = 2,3-bis-O-(geranylgeranyl)-sn-glycerol 1-phosphate + diphosphate [RHEA:18109]
Member: sn-glycerol-1-phosphate dehydrogenase (EC 1.1.1.261). Genes: egsA (GS429_06470, A0A6B0VJJ5)
  sn-glycerol 1-phosphate + NAD(+) = dihydroxyacetone phosphate + NADH + H(+) [RHEA:21412]
  sn-glycerol 1-phosphate + NADP(+) = dihydroxyacetone phosphate + NADPH + H(+) [RHEA:21416]
Member: phosphoglycerol geranylgeranyltransferase (EC 2.5.1.41). Genes: GS429_03790 (A0A6B0VJD1)
  sn-glycerol 1-phosphate + (2E,6E,10E)-geranylgeranyl diphosphate = sn-3-O-(geranylgeranyl)glycerol 1-phosphate + diphosphate [RHEA:23404]
Member: CDP-2,3-bis-(O-geranylgeranyl)-sn-glycerol synthase (EC 2.7.7.67). Genes: carS (GS429_03950, A0A6B0VJC6)
  2,3-bis-O-(geranylgeranyl)-sn-glycerol 1-phosphate + CTP + H(+) = CDP-2,3-bis-O-(geranylgeranyl)-sn-glycerol + diphosphate [RHEA:25690]
